DNA damage response > interstrand crosslink (ICL) repair
Amborella trichopoda, MapMan bin assignment (PLAZA 5.0)

Identifier: 14.8
Parent bin: DNA damage response
Child terms with annotated genes: DNA damage response > interstrand crosslink (ICL) repair > repair factor (SNM) (1); DNA damage response > interstrand crosslink (ICL) repair > dsDNA helicase (FANCJ) (1)

DNA damage response > interstrand crosslink (ICL) repair > repair factor (SNM) (1):
ATR0582G374

DNA damage response > interstrand crosslink (ICL) repair > dsDNA helicase (FANCJ) (1):
ATR0807G057
